Gut microbiome atlas model msp_1179: Riboflavin metabolism
Organism: unclassified Clostridiales 2 (metagenomic species pangenome msp_1179)
4 reactions.
The model file names no subsystems; reactions are grouped by the subsystem or pathway that their identifiers have in BiGG, VMH, KEGG or MetaCyc, so a group may be only a fragment of its pathway.

reaction | equation | compartment | EC | gene rule | PMID
pyrimidine phosphatase | H2O + 5-Amino-6--5-phosphoribitylaminouracil → Phosphate + H+ + 4--1-D-Ribitylamino-5-aminouracil | cytosol | 3.1.3.- | - | -
ATP:FMN adenylyltransferase | ATP + FMN → PPi + FAD | cytosol | 2.7.7.2 | - | -
Riboflavin-5-phosphate phosphohydrolase (acid optimum) | H2O + FMN → Phosphate + H+ + Riboflavin | cytosol | 3.1.3.2 | - | -
ATP:riboflavin 5'-phosphotransferase | ATP + Riboflavin → ADP + FMN | cytosol | 2.7.1.26 | - | -